One subsystem of EMBL GEMs Salipiger mucosus DSM 16094, a genome-scale metabolic model of Salipiger mucosus DSM 16094: 117 reactions and 100 genes.
The model file names no subsystems; reactions are grouped by the subsystem or pathway that their identifiers have in BiGG, VMH, KEGG or MetaCyc, so a group may be only a fragment of its pathway.

reaction | equation | compartment | EC | gene rule | PMID
2DHGLCNkt tpp | H+ [periplasm] + 2-Dehydro-D-gluconate [periplasm] → H+ [cytosol] + 2-Dehydro-D-gluconate [cytosol] | several | - | - | -
3,4DHBZ1t LPAREN pp RPAREN | H+ [periplasm] + 3,4-Dihydroxybenzoate [periplasm] ⇌ H+ [cytosol] + 3,4-Dihydroxybenzoate [cytosol] | several | - | WP_020039239.1 | -
H+/Isovalerate symport (periplasm) | H+ [periplasm] + 3-Methylbutanoic acid [periplasm] → H+ [cytosol] + 3-Methylbutanoic acid [cytosol] | several | - | WP_021119884.1 | -
Na+/Isovalerate symport (periplasm) | Sodium [periplasm] + 3-Methylbutanoic acid [periplasm] → Sodium [cytosol] + 3-Methylbutanoic acid [cytosol] | several | - | WP_021119884.1 | -
4 hydroxyphenylacetate transport in via proton symport periplasm | H+ [periplasm] + 4-Hydroxyphenylacetate [periplasm] → H+ [cytosol] + 4-Hydroxyphenylacetate [cytosol] | several | - | WP_020040867.1 | -
Acetate reversible transport via proton symport (periplasm) | Acetate [periplasm] + H+ [periplasm] ⇌ Acetate [cytosol] + H+ [cytosol] | several | - | WP_021119884.1 | -
Na+/Acetate symport (periplasm) | Acetate [periplasm] + Sodium [periplasm] ⇌ Acetate [cytosol] + Sodium [cytosol] | several | - | WP_021119884.1 | -
D-alanyl-D-alanine (DalaDala) transport via ABC system (periplasm) | ATP [cytosol] + H2O [cytosol] + D-Alanyl-D-alanine [periplasm] → ADP [cytosol] + D-Alanyl-D-alanine [cytosol] + H+ [cytosol] + Phosphate [cytosol] | several | - | (WP_020038990.1 and WP_020038991.1 and WP_020039667.1 and WP_020042117.1 and WP_084513889.1) or (WP_020038990.1 and WP_020038991.1 and WP_020040840.1 and WP_020042106.1 and WP_020042117.1) or (WP_020038990.1 and WP_020038991.1 and WP_020040840.1 and WP_020042117.1 and WP_084513889.1) or (WP_020038990.1 and WP_020038991.1 and WP_020042103.1 and WP_020042106.1 and WP_037371018.1) or (WP_020038990.1 and WP_020038991.1 and WP_020042103.1 and WP_037371018.1 and WP_037373126.1) | -
Arsenite transporter via sodium antiport (periplasm) | Arsenite [cytosol] + Sodium [periplasm] → Sodium [cytosol] + Arsenite [periplasm] | several | - | WP_020040873.1 | -
L-aspartate transport via ABC system (periplasm) | ATP [cytosol] + H2O [cytosol] + L-Aspartate [periplasm] → ADP [cytosol] + L-Aspartate [cytosol] + H+ [cytosol] + Phosphate [cytosol] | several | 3.6.3.21 | WP_020042462.1 and WP_020042463.1 and WP_020042464.1 and WP_020042465.1 | -
Butanol transport via proton symport (periplasm) | H+ [periplasm] + Butanol [periplasm] ⇌ H+ [cytosol] + Butanol [cytosol] | several | - | - | -
Butyrate transport via proton symport, reversible (periplasm) | Butyrate (n-C4:0) [periplasm] + H+ [periplasm] ⇌ Butyrate (n-C4:0) [cytosol] + H+ [cytosol] | several | - | WP_021119884.1 | -
Butyrate transport via sodium symport (periplasm) | Butyrate (n-C4:0) [periplasm] + Sodium [periplasm] → Butyrate (n-C4:0) [cytosol] + Sodium [cytosol] | several | - | WP_021119884.1 | -
L-Cysteinylglycine (Cys-Gly) transport via ABC system (periplasm) | ATP [cytosol] + H2O [cytosol] + Cys-Gly [periplasm] → ADP [cytosol] + Cys-Gly [cytosol] + H+ [cytosol] + Phosphate [cytosol] | several | - | (WP_020038990.1 and WP_020038991.1 and WP_020039667.1 and WP_020042117.1 and WP_084513889.1) or (WP_020038990.1 and WP_020038991.1 and WP_020040840.1 and WP_020042106.1 and WP_020042117.1) or (WP_020038990.1 and WP_020038991.1 and WP_020040840.1 and WP_020042117.1 and WP_084513889.1) | -
Choline transport via proton symport (periplasm) | Choline [periplasm] + H+ [periplasm] → Choline [cytosol] + H+ [cytosol] | several | - | WP_020043322.1 | -
Chitobiose transport via PEP:Pyr PTS (periplasm) | Phosphoenolpyruvate [cytosol] + N,N'-diacetylchitobiose [periplasm] → Diacetylchitobiose-6-phosphate [cytosol] + Pyruvate [cytosol] | several | - | WP_020039099.1 | -
Pyruvate reversible transport via proton symport (periplasm) | H+ [periplasm] + Pyruvate [periplasm] ⇌ H+ [cytosol] + Pyruvate [cytosol] | several | - | WP_021119884.1 | -
CO2 transporter via diffusion (periplasm) | CO2 [periplasm] ⇌ CO2 [cytosol] | several | - | none (spontaneous) | -
Ethanol reversible transport via diffusion (periplasm) | Ethanol [periplasm] ⇌ Ethanol [cytosol] | several | - | none (spontaneous) | -
Fatty-acid--CoA ligase (isobutanoate transport via vectoral Co-A coupling) | ATP [cytosol] + CoA [cytosol] + H+ [periplasm] + Isobutyrate [periplasm] → AMP [cytosol] + H+ [cytosol] + Diphosphate [cytosol] + Isobutyryl-CoA [cytosol] | several | - | - | -
Enterochelin transport2 via ABC system periplasm | ATP [cytosol] + Enterochelin [cytosol] + H2O [cytosol] → ADP [cytosol] + H+ [cytosol] + Phosphate [cytosol] + Enterochelin [periplasm] | several | - | WP_020040703.1 | -
Ferulate transport via diffusion   periplasm | Ferulate [periplasm] ⇌ Ferulate [cytosol] | several | - | - | -
Formamide transport | Formamide [cytosol] ⇌ Formamide [periplasm] | several | - | - | -
Formate transport via diffusion (cytoplasm to periplasm) | Formate [cytosol] → Formate [periplasm] | several | - | - | -
Sn-glycerol-3-phosphocholine transport via ABC system (periplasm) | ATP [cytosol] + H2O [cytosol] + Sn-Glycero-3-phosphocholine [periplasm] → ADP [cytosol] + Sn-Glycero-3-phosphocholine [cytosol] + H+ [cytosol] + Phosphate [cytosol] | several | - | (WP_020039312.1 and WP_020039636.1 and WP_020039637.1 and WP_020039638.1) or (WP_020039635.1 and WP_020039636.1 and WP_020039637.1 and WP_020039638.1) | -
Sn-glycerol-3-phosphoethanolamine transport via ABC system (periplasm) | ATP [cytosol] + H2O [cytosol] + Sn-Glycero-3-phosphoethanolamine [periplasm] → ADP [cytosol] + Sn-Glycero-3-phosphoethanolamine [cytosol] + H+ [cytosol] + Phosphate [cytosol] | several | - | (WP_020039312.1 and WP_020039636.1 and WP_020039637.1 and WP_020039638.1) or (WP_020039635.1 and WP_020039636.1 and WP_020039637.1 and WP_020039638.1) | -
Sn-glycerol-3-phosphoglycerol transport via ABC system (periplasm) | ATP [cytosol] + H2O [cytosol] + Glycerophosphoglycerol [periplasm] → ADP [cytosol] + Glycerophosphoglycerol [cytosol] + H+ [cytosol] + Phosphate [cytosol] | several | - | (WP_020039312.1 and WP_020039636.1 and WP_020039637.1 and WP_020039638.1) or (WP_020039635.1 and WP_020039636.1 and WP_020039637.1 and WP_020039638.1) | -
Sn-glycerol-3-phosphoethanolamine transport via ABC system (periplasm) | ATP [cytosol] + H2O [cytosol] + Sn-Glycero-3-phospho-1-inositol [periplasm] → ADP [cytosol] + Sn-Glycero-3-phospho-1-inositol [cytosol] + H+ [cytosol] + Phosphate [cytosol] | several | - | (WP_020039312.1 and WP_020039636.1 and WP_020039637.1 and WP_020039638.1) or (WP_020039635.1 and WP_020039636.1 and WP_020039637.1 and WP_020039638.1) | -
Sn-glycerol-3-phosphoserine transport via ABC system (periplasm) | ATP [cytosol] + H2O [cytosol] + Glycerophosphoserine [periplasm] → ADP [cytosol] + Glycerophosphoserine [cytosol] + H+ [cytosol] + Phosphate [cytosol] | several | - | (WP_020039312.1 and WP_020039636.1 and WP_020039637.1 and WP_020039638.1) or (WP_020039635.1 and WP_020039636.1 and WP_020039637.1 and WP_020039638.1) | -
D-galacturonate transport via proton symport, reversible (periplasm) | D-Galacturonate [periplasm] + H+ [periplasm] ⇌ D-Galacturonate [cytosol] + H+ [cytosol] | several | - | WP_020040105.1 | -
D-glucose transport via ABC system (periplasm) | ATP [cytosol] + H2O [cytosol] + D-Glucose [periplasm] → ADP [cytosol] + D-Glucose [cytosol] + H+ [cytosol] + Phosphate [cytosol] | several | 3.6.3.17 | WP_020042964.1 and WP_020042966.1 and WP_020042967.1 and WP_037371875.1 | -
D-gluconate transport via proton symport, reversible (periplasm) | D-Gluconate [periplasm] + H+ [periplasm] ⇌ D-Gluconate [cytosol] + H+ [cytosol] | several | - | - | -
D-glucuronate transport via proton symport, reversible (periplasm) | D-Glucuronate [periplasm] + H+ [periplasm] ⇌ D-Glucuronate [cytosol] + H+ [cytosol] | several | - | WP_020040105.1 | -
L-glutamate transport via ABC system (periplasm) | ATP [cytosol] + H2O [cytosol] + L-Glutamate [periplasm] → ADP [cytosol] + L-Glutamate [cytosol] + H+ [cytosol] + Phosphate [cytosol] | several | 3.6.3.21 | WP_020042462.1 and WP_020042463.1 and WP_020042464.1 and WP_020042465.1 | -
L-glutamate transport via proton symport, reversible (periplasm) | L-Glutamate [periplasm] + H+ [periplasm] ⇌ L-Glutamate [cytosol] + H+ [cytosol] | several | - | WP_020039619.1 and WP_020039620.1 and WP_020042798.1 | -
Sn-Glycerol 2-phosphate transport via ABC system (periplasm) | ATP [cytosol] + H2O [cytosol] + Glycerol 2-phosphate [periplasm] → ADP [cytosol] + Glycerol 2-phosphate [cytosol] + H+ [cytosol] + Phosphate [cytosol] | several | - | (WP_020039312.1 and WP_020039636.1 and WP_020039637.1 and WP_020039638.1) or (WP_020039635.1 and WP_020039636.1 and WP_020039637.1 and WP_020039638.1) | -
Sn-Glycerol 3-phosphate transport via ABC system (periplasm) | ATP [cytosol] + H2O [cytosol] + Glycerol 3-phosphate [periplasm] → ADP [cytosol] + Glycerol 3-phosphate [cytosol] + H+ [cytosol] + Phosphate [cytosol] | several | 3.6.3.20 | (WP_020039312.1 and WP_020039636.1 and WP_020039637.1 and WP_020039638.1) or (WP_020039635.1 and WP_020039636.1 and WP_020039637.1 and WP_020039638.1) | -
Glycerol transport via channel (periplasm) | Glycerol [cytosol] ⇌ Glycerol [periplasm] | several | - | none (spontaneous) | -
H2O transport via diffusion (periplasm) | H2O [periplasm] ⇌ H2O [cytosol] | several | - | none (spontaneous) | -
Hydrogen transport diffusion (periplasm) | H2 [periplasm] ⇌ H2 [cytosol] | several | - | none (spontaneous) | -
L-histidine transport via ABC system (periplasm) | ATP [cytosol] + H2O [cytosol] + L-Histidine [periplasm] → ADP [cytosol] + H+ [cytosol] + L-Histidine [cytosol] + Phosphate [cytosol] | several | 3.6.3.21 | (WP_020040255.1 and WP_037371965.1) or (WP_020042462.1 and WP_020042463.1 and WP_020042464.1 and WP_020042465.1) or (WP_020039200.1 and WP_020039201.1 and WP_020039202.1 and WP_020039203.1 and WP_037372369.1) | -
L-histidine reversible transport via proton symport (periplasm) | H+ [periplasm] + L-Histidine [periplasm] ⇌ H+ [cytosol] + L-Histidine [cytosol] | several | - | - | -
L-isoleucine transport via ABC system (periplasm) | ATP [cytosol] + H2O [cytosol] + L-Isoleucine [periplasm] → ADP [cytosol] + H+ [cytosol] + L-Isoleucine [cytosol] + Phosphate [cytosol] | several | - | WP_020042462.1 and WP_020042463.1 and WP_020042464.1 and WP_020042465.1 | -
KDO(2)-lipid IV A transport via ABC system (periplasm) | ATP [cytosol] + H2O [cytosol] + KDO(2)-lipid IV(A) [cytosol] → ADP [cytosol] + H+ [cytosol] + Phosphate [cytosol] + KDO(2)-lipid IV(A) [periplasm] | several | - | WP_020040771.1 or WP_020041164.1 or WP_020041338.1 | -
Lactose transport via proton aniport (periplasm) | Lactose [cytosol] + H+ [periplasm] → H+ [cytosol] + Lactose [periplasm] | several | - | WP_020041067.1 | -
L-leucine transport via ABC system (periplasm) | ATP [cytosol] + H2O [cytosol] + L-Leucine [periplasm] → ADP [cytosol] + H+ [cytosol] + L-Leucine [cytosol] + Phosphate [cytosol] | several | - | (WP_020042462.1 and WP_020042463.1 and WP_020042464.1 and WP_020042465.1) or (WP_020039200.1 and WP_020039201.1 and WP_020039202.1 and WP_020039203.1 and WP_037372369.1) | -
Methanol reversible transport via diffusion (periplasm) | Methanol [periplasm] ⇌ Methanol [cytosol] | several | - | none (spontaneous) | -
L-methionine transport via ABC system (periplasm) | ATP [cytosol] + H2O [cytosol] + L-Methionine [periplasm] → ADP [cytosol] + H+ [cytosol] + L-Methionine [cytosol] + Phosphate [cytosol] | several | - | (WP_020039785.1 and WP_037370999.1) or (WP_020039785.1 and WP_020039787.1 and WP_037370999.1) or (WP_020042462.1 and WP_020042463.1 and WP_020042464.1 and WP_020042465.1) | -
Methanesulfonate transport via ABC system (periplasm) | ATP [cytosol] + H2O [cytosol] + Methanesulfonate [periplasm] → ADP [cytosol] + H+ [cytosol] + Methanesulfonate [cytosol] + Phosphate [cytosol] | several | - | (WP_020039372.1 and WP_020042354.1 and WP_020043274.1) or (WP_020042354.1 and WP_020043274.1 and WP_021120952.1) | -
Ornithine transport via ABC system (periplasm) | ATP [cytosol] + H2O [cytosol] + Ornithine [periplasm] → ADP [cytosol] + H+ [cytosol] + Ornithine [cytosol] + Phosphate [cytosol] | several | 3.6.3.21 | (WP_020042395.1 and WP_020042396.1 and WP_020042397.1 and WP_020042398.1) or (WP_020042395.1 and WP_020042397.1 and WP_020042798.1 and WP_020043442.1) | -
Phosphatidate transport via ABC system (n-C12:0, periplasm) | ATP [cytosol] + H2O [cytosol] + 1,2-didodecanoyl-sn-glycerol 3-phosphate [cytosol] → ADP [cytosol] + H+ [cytosol] + Phosphate [cytosol] + 1,2-didodecanoyl-sn-glycerol 3-phosphate [periplasm] | several | - | WP_020040771.1 or WP_020041164.1 or WP_020041338.1 | -
Phosphatidate transport via ABC system (n-C14:0, periplasm) | ATP [cytosol] + H2O [cytosol] + 1,2-ditetradecanoyl-sn-glycerol 3-phosphate [cytosol] → ADP [cytosol] + H+ [cytosol] + Phosphate [cytosol] + 1,2-ditetradecanoyl-sn-glycerol 3-phosphate [periplasm] | several | - | WP_020040771.1 or WP_020041164.1 or WP_020041338.1 | -
Phosphatidate transport via ABC system (n-C14:1, periplasm) | ATP [cytosol] + H2O [cytosol] + 1,2-ditetradec-7-enoyl-sn-glycerol 3-phosphate [cytosol] → ADP [cytosol] + H+ [cytosol] + Phosphate [cytosol] + 1,2-ditetradec-7-enoyl-sn-glycerol 3-phosphate [periplasm] | several | - | WP_020040771.1 or WP_020041164.1 or WP_020041338.1 | -
Phosphatidate transport via ABC system (n-C16:0, periplasm) | ATP [cytosol] + H2O [cytosol] + 1,2-dihexadecanoyl-sn-glycerol 3-phosphate [cytosol] → ADP [cytosol] + H+ [cytosol] + Phosphate [cytosol] + 1,2-dihexadecanoyl-sn-glycerol 3-phosphate [periplasm] | several | - | WP_020040771.1 or WP_020041164.1 or WP_020041338.1 | -
Phosphatidate transport via ABC system (n-C16:1, periplasm) | ATP [cytosol] + H2O [cytosol] + 1,2-dihexadec-9-enoyl-sn-glycerol 3-phosphate [cytosol] → ADP [cytosol] + H+ [cytosol] + Phosphate [cytosol] + 1,2-dihexadec-9-enoyl-sn-glycerol 3-phosphate [periplasm] | several | - | WP_020040771.1 or WP_020041164.1 or WP_020041338.1 | -
Phosphatidate transport via ABC system (n-C18:0, periplasm) | ATP [cytosol] + H2O [cytosol] + 1,2-dioctadecanoyl-sn-glycerol 3-phosphate [cytosol] → ADP [cytosol] + H+ [cytosol] + Phosphate [cytosol] + 1,2-dioctadecanoyl-sn-glycerol 3-phosphate [periplasm] | several | - | WP_020040771.1 or WP_020041164.1 or WP_020041338.1 | -
Phosphatidate transport via ABC system (n-C18:1, periplasm) | ATP [cytosol] + H2O [cytosol] + 1,2-dioctadec-11-enoyl-sn-glycerol 3-phosphate [cytosol] → ADP [cytosol] + H+ [cytosol] + Phosphate [cytosol] + 1,2-dioctadec-11-enoyl-sn-glycerol 3-phosphate [periplasm] | several | - | WP_020040771.1 or WP_020041164.1 or WP_020041338.1 | -
Phenylacetic acid transport via sodium symport MSF | Sodium [periplasm] + Phenylacetic acid [periplasm] ⇌ Sodium [cytosol] + Phenylacetic acid [cytosol] | several | - | - | -
Phosphatidylethanolamine transport via ABC system (n-C12:0, periplasm) | ATP [cytosol] + H2O [cytosol] + Phosphatidylethanolamine (didodecanoyl, n-C12:0) [cytosol] → ADP [cytosol] + H+ [cytosol] + Phosphate [cytosol] + Phosphatidylethanolamine (didodecanoyl, n-C12:0) [periplasm] | several | - | WP_020040771.1 or WP_020041164.1 or WP_020041338.1 | -
Phosphatidylethanolamine transport via ABC system (n-C14:0, periplasm) | ATP [cytosol] + H2O [cytosol] + Phosphatidylethanolamine (ditetradecanoyl, n-C14:0) [cytosol] → ADP [cytosol] + H+ [cytosol] + Phosphate [cytosol] + Phosphatidylethanolamine (ditetradecanoyl, n-C14:0) [periplasm] | several | - | WP_020040771.1 or WP_020041164.1 or WP_020041338.1 | -
Phosphatidylethanolamine transport via ABC system (n-C14:1, periplasm) | ATP [cytosol] + H2O [cytosol] + Phosphatidylethanolamine (ditetradec-7-enoyl, n-C14:1) [cytosol] → ADP [cytosol] + H+ [cytosol] + Phosphate [cytosol] + Phosphatidylethanolamine (ditetradec-7-enoyl, n-C14:1) [periplasm] | several | - | WP_020040771.1 or WP_020041164.1 or WP_020041338.1 | -
Phosphatidylethanolamine transport via ABC system (n-C16:0, periplasm) | ATP [cytosol] + H2O [cytosol] + Phosphatidylethanolamine (dihexadecanoyl, n-C16:0) [cytosol] → ADP [cytosol] + H+ [cytosol] + Phosphate [cytosol] + Phosphatidylethanolamine (dihexadecanoyl, n-C16:0) [periplasm] | several | - | WP_020040771.1 or WP_020041164.1 or WP_020041338.1 | -
Phosphatidylethanolamine transport via ABC system (n-C16:1, periplasm) | ATP [cytosol] + H2O [cytosol] + Phosphatidylethanolamine (dihexadec-9enoyl, n-C16:1) [cytosol] → ADP [cytosol] + H+ [cytosol] + Phosphate [cytosol] + Phosphatidylethanolamine (dihexadec-9enoyl, n-C16:1) [periplasm] | several | - | WP_020040771.1 or WP_020041164.1 or WP_020041338.1 | -
Phosphatidylethanolamine transport via ABC system (n-C18:0, periplasm) | ATP [cytosol] + H2O [cytosol] + Phosphatidylethanolamine (dioctadecanoyl, n-C18:0) [cytosol] → ADP [cytosol] + H+ [cytosol] + Phosphate [cytosol] + Phosphatidylethanolamine (dioctadecanoyl, n-C18:0) [periplasm] | several | - | WP_020040771.1 or WP_020041164.1 or WP_020041338.1 | -
Phosphatidylethanolamine transport via ABC system (n-C18:1, periplasm) | ATP [cytosol] + H2O [cytosol] + Phosphatidylethanolamine (dioctadec-11-enoyl, n-C18:1) [cytosol] → ADP [cytosol] + H+ [cytosol] + Phosphate [cytosol] + Phosphatidylethanolamine (dioctadec-11-enoyl, n-C18:1) [periplasm] | several | - | WP_020040771.1 or WP_020041164.1 or WP_020041338.1 | -
Phosphatidylglycerol transport via ABC system (n-C12:0, periplasm) | ATP [cytosol] + H2O [cytosol] + Phosphatidylglycerol (didodecanoyl, n-C12:0) [cytosol] → ADP [cytosol] + H+ [cytosol] + Phosphate [cytosol] + Phosphatidylglycerol (didodecanoyl, n-C12:0) [periplasm] | several | - | WP_020040771.1 or WP_020041164.1 or WP_020041338.1 | -
Phosphatidylglycerol transport via ABC system (n-C14:0, periplasm) | ATP [cytosol] + H2O [cytosol] + Phosphatidylglycerol (ditetradecanoyl, n-C14:0) [cytosol] → ADP [cytosol] + H+ [cytosol] + Phosphate [cytosol] + Phosphatidylglycerol (ditetradecanoyl, n-C14:0) [periplasm] | several | - | WP_020040771.1 or WP_020041164.1 or WP_020041338.1 | -
Phosphatidylglycerol transport via ABC system (n-C14:1, periplasm) | ATP [cytosol] + H2O [cytosol] + Phosphatidylglycerol (ditetradec-7-enoyl, n-C14:1) [cytosol] → ADP [cytosol] + H+ [cytosol] + Phosphate [cytosol] + Phosphatidylglycerol (ditetradec-7-enoyl, n-C14:1) [periplasm] | several | - | WP_020040771.1 or WP_020041164.1 or WP_020041338.1 | -
Phosphatidylglycerol transport via ABC system (n-C16:0, periplasm) | ATP [cytosol] + H2O [cytosol] + Phosphatidylglycerol (dihexadecanoyl, n-C16:0) [cytosol] → ADP [cytosol] + H+ [cytosol] + Phosphate [cytosol] + Phosphatidylglycerol (dihexadecanoyl, n-C16:0) [periplasm] | several | - | WP_020040771.1 or WP_020041164.1 or WP_020041338.1 | -
Phosphatidylglycerol transport via ABC system (n-C16:1, periplasm) | ATP [cytosol] + H2O [cytosol] + Phosphatidylglycerol (dihexadec-9-enoyl, n-C16:1) [cytosol] → ADP [cytosol] + H+ [cytosol] + Phosphate [cytosol] + Phosphatidylglycerol (dihexadec-9-enoyl, n-C16:1) [periplasm] | several | - | WP_020040771.1 or WP_020041164.1 or WP_020041338.1 | -
Phosphatidylglycerol transport via ABC system (n-C18:0, periplasm) | ATP [cytosol] + H2O [cytosol] + Phosphatidylglycerol (dioctadecanoyl, n-C18:0) [cytosol] → ADP [cytosol] + H+ [cytosol] + Phosphate [cytosol] + Phosphatidylglycerol (dioctadecanoyl, n-C18:0) [periplasm] | several | - | WP_020040771.1 or WP_020041164.1 or WP_020041338.1 | -
Phosphatidylglycerol transport via ABC system (n-C18:1, periplasm) | ATP [cytosol] + H2O [cytosol] + Phosphatidylglycerol (dioctadec-11-enoyl, n-C18:1) [cytosol] → ADP [cytosol] + H+ [cytosol] + Phosphate [cytosol] + Phosphatidylglycerol (dioctadec-11-enoyl, n-C18:1) [periplasm] | several | - | WP_020040771.1 or WP_020041164.1 or WP_020041338.1 | -
Phosphatidylglycerophosphate transport via ABC system (n-C12:0, periplasm) | ATP [cytosol] + H2O [cytosol] + Phosphatidylglycerophosphate (didodecanoyl, n-C12:0) [cytosol] → ADP [cytosol] + H+ [cytosol] + Phosphate [cytosol] + Phosphatidylglycerophosphate (didodecanoyl, n-C12:0) [periplasm] | several | - | WP_020040771.1 or WP_020041164.1 or WP_020041338.1 | -
Phosphatidylglycerophosphate transport via ABC system (n-C14:0, periplasm) | ATP [cytosol] + H2O [cytosol] + Phosphatidylglycerophosphate (ditetradecanoyl, n-C14:0) [cytosol] → ADP [cytosol] + H+ [cytosol] + Phosphate [cytosol] + Phosphatidylglycerophosphate (ditetradecanoyl, n-C14:0) [periplasm] | several | - | WP_020040771.1 or WP_020041164.1 or WP_020041338.1 | -
Phosphatidylglycerophosphate transport via ABC system (n-C14:1, periplasm) | ATP [cytosol] + H2O [cytosol] + Phosphatidylglycerophosphate (ditetradec-7-enoyl, n-C14:1) [cytosol] → ADP [cytosol] + H+ [cytosol] + Phosphate [cytosol] + Phosphatidylglycerophosphate (ditetradec-7-enoyl, n-C14:1) [periplasm] | several | - | WP_020040771.1 or WP_020041164.1 or WP_020041338.1 | -
Phosphatidylglycerophosphate transport via ABC system (n-C16:0, periplasm) | ATP [cytosol] + H2O [cytosol] + Phosphatidylglycerophosphate (dihexadecanoyl, n-C16:0) [cytosol] → ADP [cytosol] + H+ [cytosol] + Phosphate [cytosol] + Phosphatidylglycerophosphate (dihexadecanoyl, n-C16:0) [periplasm] | several | - | WP_020040771.1 or WP_020041164.1 or WP_020041338.1 | -
Phosphatidylglycerophosphate transport via ABC system (n-C16:1, periplasm) | ATP [cytosol] + H2O [cytosol] + Phosphatidylglycerophosphate (dihexadec-9-enoyl, n-C16:1) [cytosol] → ADP [cytosol] + H+ [cytosol] + Phosphate [cytosol] + Phosphatidylglycerophosphate (dihexadec-9-enoyl, n-C16:1) [periplasm] | several | - | WP_020040771.1 or WP_020041164.1 or WP_020041338.1 | -
Phosphatidylglycerophosphate transport via ABC system (n-C18:0, periplasm) | ATP [cytosol] + H2O [cytosol] + Phosphatidylglycerophosphate (dioctadecanoyl, n-C18:0) [cytosol] → ADP [cytosol] + H+ [cytosol] + Phosphate [cytosol] + Phosphatidylglycerophosphate (dioctadecanoyl, n-C18:0) [periplasm] | several | - | WP_020040771.1 or WP_020041164.1 or WP_020041338.1 | -
Phosphatidylglycerophosphate transport via ABC system (n-C18:1, periplasm) | ATP [cytosol] + H2O [cytosol] + Phosphatidylglycerophosphate (dioctadec-11-enoyl, n-C18:1) [cytosol] → ADP [cytosol] + H+ [cytosol] + Phosphate [cytosol] + Phosphatidylglycerophosphate (dioctadec-11-enoyl, n-C18:1) [periplasm] | several | - | WP_020040771.1 or WP_020041164.1 or WP_020041338.1 | -
H+/Propionate symporter (periplasm) | H+ [periplasm] + Propionate (n-C3:0) [periplasm] → H+ [cytosol] + Propionate (n-C3:0) [cytosol] | several | - | WP_021119884.1 | -
Na+/Propionate symporter (periplasm) | Sodium [periplasm] + Propionate (n-C3:0) [periplasm] → Sodium [cytosol] + Propionate (n-C3:0) [cytosol] | several | - | WP_021119884.1 | -
L-proline transport via ABC system (periplasm) | ATP [cytosol] + H2O [cytosol] + L-Proline [periplasm] → ADP [cytosol] + H+ [cytosol] + Phosphate [cytosol] + L-Proline [cytosol] | several | - | (WP_020042462.1 and WP_020042463.1 and WP_020042464.1 and WP_020042465.1) or (WP_020039200.1 and WP_020039201.1 and WP_020039202.1 and WP_020039203.1 and WP_037372369.1) | -
L-Prolinylglycine (Pro-Gly) transport via ABC system (periplasm) | ATP [cytosol] + H2O [cytosol] + L-Prolinylglycine [periplasm] → ADP [cytosol] + H+ [cytosol] + Phosphate [cytosol] + L-Prolinylglycine [cytosol] | several | - | (WP_020038990.1 and WP_020038991.1 and WP_020039667.1 and WP_020042117.1 and WP_084513889.1) or (WP_020038990.1 and WP_020038991.1 and WP_020040840.1 and WP_020042106.1 and WP_020042117.1) or (WP_020038990.1 and WP_020038991.1 and WP_020040840.1 and WP_020042117.1 and WP_084513889.1) | -
Putrescine transport via ABC system (periplasm) | ATP [cytosol] + H2O [cytosol] + Putrescine [periplasm] → ADP [cytosol] + H+ [cytosol] + Phosphate [cytosol] + Putrescine [cytosol] | several | 3.6.3.31 | WP_020038833.1 or (WP_020038210.1 and WP_020038212.1 and WP_020043419.1 and WP_020043420.1) or (WP_020038210.1 and WP_020043419.1 and WP_020043420.1 and WP_020043422.1) or (WP_020038833.1 and WP_020038835.1 and WP_020038836.1 and WP_020039332.1) or (WP_020042847.1 and WP_020042850.1 and WP_020042851.1 and WP_020042852.1) or (WP_020042849.1 and WP_020042850.1 and WP_020042851.1 and WP_020042852.1) or (WP_020043419.1 and WP_020043420.1 and WP_020043422.1 and WP_021120809.1) | -
Pyruvate transport via sodium symport | Sodium [periplasm] + Pyruvate [periplasm] → Sodium [cytosol] + Pyruvate [cytosol] | several | - | WP_021119884.1 | -
D-ribose transport via ABC system (periplasm) | ATP [cytosol] + H2O [cytosol] + D-Ribose [periplasm] → ADP [cytosol] + H+ [cytosol] + Phosphate [cytosol] + D-Ribose [cytosol] | several | 3.6.3.17 | WP_020042099.1 | -
Salmochelin S4 transport via ABC system periplasm | ATP [cytosol] + H2O [cytosol] + Salmochelin-S4 [cytosol] → ADP [cytosol] + H+ [cytosol] + Phosphate [cytosol] + Salmochelin-S4 [periplasm] | several | - | WP_020040703.1 | -
L-serine reversible transport via proton symport (periplasm) | H+ [periplasm] + L-Serine [periplasm] ⇌ H+ [cytosol] + L-Serine [cytosol] | several | - | - | -
Taurine transport via ABC system (periplasm) | ATP [cytosol] + H2O [cytosol] + Taurine [periplasm] → ADP [cytosol] + H+ [cytosol] + Phosphate [cytosol] + Taurine [cytosol] | several | 3.6.3.36 | - | -
UHBZ1t LPAREN pp RPAREN | H+ [periplasm] + 4-Hydroxybenzoate [periplasm] ⇌ 4-Hydroxybenzoate [cytosol] + H+ [cytosol] | several | - | WP_020039239.1 | -
L-valine transport via ABC system (periplasm) | ATP [cytosol] + H2O [cytosol] + L-Valine [periplasm] → ADP [cytosol] + H+ [cytosol] + Phosphate [cytosol] + L-Valine [cytosol] | several | - | WP_020042462.1 and WP_020042463.1 and WP_020042464.1 and WP_020042465.1 | -
Vanillinproton symport transport | H+ [periplasm] + Vanillin [periplasm] ⇌ H+ [cytosol] + Vanillin [cytosol] | several | - | - | -
D-xylose transport via ABC system (periplasm) | ATP [cytosol] + H2O [cytosol] + D-Xylose [periplasm] → ADP [cytosol] + H+ [cytosol] + Phosphate [cytosol] + D-Xylose [cytosol] | several | - | WP_020038546.1 and WP_020040356.1 and WP_020040357.1 | -
L-xylulose transport in via proton symport (periplasm) | H+ [periplasm] + L-Xylulose [periplasm] → H+ [cytosol] + L-Xylulose [cytosol] | several | - | (WP_020039885.1 and WP_020040852.1 and WP_020041269.1) or (WP_020039885.1 and WP_020041269.1 and WP_020043137.1) | -
L-arabinose transport via proton symport (periplasm) | L-Arabinose [periplasm] + H+ [periplasm] ⇌ L-Arabinose [cytosol] + H+ [cytosol] | several | - | WP_020039167.1 | -
L-arabinose transport via proton antiport (periplasm) | L-Arabinose [cytosol] + H+ [periplasm] → H+ [cytosol] + L-Arabinose [periplasm] | several | - | WP_020041067.1 | -
L-arginine transport via ABC system (periplasm) | ATP [cytosol] + H2O [cytosol] + L-Arginine [periplasm] → ADP [cytosol] + L-Arginine [cytosol] + H+ [cytosol] + Phosphate [cytosol] | several | 3.6.3.21 | (WP_020040255.1 and WP_037371965.1) or (WP_020042395.1 and WP_020042396.1 and WP_020042397.1 and WP_020042398.1) or (WP_020042395.1 and WP_020042397.1 and WP_020042798.1 and WP_020043442.1) or (WP_020042462.1 and WP_020042463.1 and WP_020042464.1 and WP_020042465.1) | -
L-arginine transport out via proton antiport (cytoplasm to periplasm) | L-Arginine [cytosol] + H+ [periplasm] → H+ [cytosol] + L-Arginine [periplasm] | several | - | WP_020043617.1 | -
Arsenate reversible transport via symport (periplasm) | H+ [periplasm] + Arsenate [periplasm] ⇌ Arsenate [cytosol] + H+ [cytosol] | several | - | - | -
Arsenate transporter via sodium antiport (periplasm) | Arsenate [cytosol] + Sodium [periplasm] → Sodium [cytosol] + Arsenate [periplasm] | several | - | WP_020040873.1 | -
L-cysteine export via ABC system (cytoplasm to periplasm) | ATP [cytosol] + L-Cysteine [cytosol] + H2O [cytosol] → ADP [cytosol] + H+ [cytosol] + Phosphate [cytosol] + L-Cysteine [periplasm] | several | 3.6.3.21 | WP_020041846.1 and WP_020041847.1 | -
L-cysteine uptake via ABC system (periplasm) | ATP [cytosol] + H2O [cytosol] + L-Cysteine [periplasm] → ADP [cytosol] + L-Cysteine [cytosol] + H+ [cytosol] + Phosphate [cytosol] | several | 3.6.3.21 | WP_020038792.1 and WP_020042060.1 and WP_037371965.1 | -
L-cysteine export via facilitated transport | L-Cysteine [cytosol] → L-Cysteine [periplasm] | several | - | WP_020038582.1 or WP_020040947.1 | -
D-arabinose transport via proton symport (periplasm) | H+ [periplasm] + D Arabinose [periplasm] → H+ [cytosol] + D Arabinose [cytosol] | several | - | WP_020039167.1 | -
D-arabinose transport via proton antiport (periplasm) | H+ [periplasm] + D Arabinose [cytosol] → H+ [cytosol] + D Arabinose [periplasm] | several | - | WP_020041067.1 or WP_021120578.1 | -
Glutathione export via ABC system (cytoplasm to periplasm) | ATP [cytosol] + Reduced glutathione [cytosol] + H2O [cytosol] → ADP [cytosol] + H+ [cytosol] + Phosphate [cytosol] + Reduced glutathione [periplasm] | several | - | WP_020041846.1 and WP_020041847.1 | -
Reduced glutathione via ABC system (periplasm) | ATP [cytosol] + H2O [cytosol] + Reduced glutathione [periplasm] → ADP [cytosol] + Reduced glutathione [cytosol] + H+ [cytosol] + Phosphate [cytosol] | several | - | (WP_020039669.1 and WP_020041112.1 and WP_020042106.1 and WP_020043021.1) or (WP_020039669.1 and WP_020041112.1 and WP_020042106.1 and WP_021120466.1) | -
Indole transport via proton symport, irreversible (periplasm) | H+ [cytosol] + Indole [cytosol] → H+ [periplasm] + Indole [periplasm] | several | - | WP_021120519.1 or (WP_020038538.1 and WP_020043289.1) or (WP_020038538.1 and WP_021120519.1) or (WP_020038538.1 and WP_020041331.1 and WP_020043289.1) | -
Indole transport via proton symport, reversible (periplasm) | H+ [periplasm] + Indole [periplasm] ⇌ H+ [cytosol] + Indole [cytosol] | several | - | - | -
L-lysine transport via ABC system (periplasm) | ATP [cytosol] + H2O [cytosol] + L-Lysine [periplasm] → ADP [cytosol] + H+ [cytosol] + L-Lysine [cytosol] + Phosphate [cytosol] | several | 3.6.3.21 | (WP_020040255.1 and WP_037371965.1) or (WP_020042395.1 and WP_020042396.1 and WP_020042397.1 and WP_020042398.1) or (WP_020042395.1 and WP_020042396.1 and WP_020042397.1 and WP_020042799.1) or (WP_020042395.1 and WP_020042397.1 and WP_020042798.1 and WP_020043442.1) | -
L-lysine transport out via proton antiport (cytoplasm to periplasm) | L-Lysine [cytosol] + H+ [periplasm] → H+ [cytosol] + L-Lysine [periplasm] | several | - | WP_020038277.1 or WP_020043617.1 | -
Melibiose transport in via symport (periplasm) | H+ [periplasm] + Melibiose [periplasm] → H+ [cytosol] + Melibiose [cytosol] | several | - | - | -
Melibiose transport in via antiport (periplasm) | Melibiose [cytosol] + H+ [periplasm] → H+ [cytosol] + Melibiose [periplasm] | several | - | WP_020041067.1 | -
Spermidine transport via ABC system (periplasm) | ATP [cytosol] + H2O [cytosol] + Spermidine [periplasm] → ADP [cytosol] + H+ [cytosol] + Phosphate [cytosol] + Spermidine [cytosol] | several | 3.6.3.31 | (WP_020038210.1 and WP_020038212.1 and WP_020043419.1 and WP_020043420.1) or (WP_020038210.1 and WP_020043419.1 and WP_020043420.1 and WP_020043422.1) or (WP_020038833.1 and WP_020038835.1 and WP_020038836.1 and WP_020039332.1) or (WP_020043419.1 and WP_020043420.1 and WP_020043422.1 and WP_021120809.1) | -
Spermidine transport out via proton antiport (periplasm) | Spermidine [cytosol] + H+ [periplasm] → H+ [cytosol] + Spermidine [periplasm] | several | - | - | -
L-threonine efflux transport via proton antiport (periplasm) | L-Threonine [cytosol] + H+ [periplasm] → H+ [cytosol] + L-Threonine [periplasm] | several | - | WP_020041073.1 | -
L-threonine reversible transport via proton symport (periplasm) | H+ [periplasm] + L-Threonine [periplasm] ⇌ H+ [cytosol] + L-Threonine [cytosol] | several | - | - | -

Subsystem: Transport, Inner Membrane